Purine metabolism in Corynebacterium lubricantis DSM 45231
Subsystem of EMBL GEMs Corynebacterium lubricantis DSM 45231, a genome-scale metabolic model of Corynebacterium lubricantis DSM 45231. It holds 3 reactions and 1 gene.
The model file names no subsystems; reactions are grouped by the subsystem or pathway that their identifiers have in BiGG, VMH, KEGG or MetaCyc, so a group may be only a fragment of its pathway.

- ATP + Deoxyadenosine -> ADP + DAMP + H+ in the cytosol. Deoxyadenosine kinase (EC 2.7.1.76), no gene assigned.
- ATP + Deoxyguanosine -> ADP + DGMP + H+ in the cytosol. Deoxyguanosine kinase (EC 2.7.1.113, 2.7.1.145, 2.7.1.74), no gene assigned.
- ATP + IDP -> ADP + ITP in the cytosol. Nucleoside diphosphate kinase  ATPIDP (EC 2.7.4.6), encoded by WP_018296393.1.